Alpha-ribazole biosynthesis in Selenihalanaerobacter shriftii

Class: Nucleoside biosynthesis. Proteins placed by automatic annotation (unreviewed entries).

Sub-pathway: alpha-ribazole from 5,6-dimethylbenzimidazole
Step 1 of 2: nicotinate-nucleotide--dimethylbenzimidazole phosphoribosyltransferase (EC 2.4.2.21). Genes: cobT (SAMN02745118_00532, A0A1T4JZU4)
  5,6-dimethylbenzimidazole + nicotinate beta-D-ribonucleotide = alpha-ribazole 5'-phosphate + nicotinate + H(+) [RHEA:11196]
